Organism: Glycomyces albidus. Proteins placed by automatic annotation (unreviewed entries).

Member: purine-nucleoside phosphorylase (EC 2.4.2.1). Genes: GFD30_11510 (A0A6L5G9D6)
  a purine D-ribonucleoside + phosphate = a purine nucleobase + alpha-D-ribose 1-phosphate [RHEA:19805]

Pathway: purine nucleoside salvage (purine metabolism) in Glycomyces albidus.
